Cysteine and methionine metabolism - Neisseria wadsworthii
KEGG pathway nwd00270
Organism: Neisseria wadsworthii (Prokaryotes > Bacteria > Betaproteobacteria > Neisseria)
The steps and any description are KEGG's general ones. This genome's genes are matched to them by orthology.
Class: Metabolism > Amino acid metabolism

## Cysteine biosynthesis, serine => cysteine (module M00021, complete in this genome)
1) L-Serine <=> O-Acetyl-L-serine. L-Serine + Acetyl-CoA <=> O-Acetyl-L-serine + CoA (R00586, EC 2.3.1.30). Catalysed by serine O-acetyltransferase: H3L96_08115, cysE (H3L96_09255).
2) O-Acetyl-L-serine + Hydrogen sulfide => L-Cysteine. O-Acetyl-L-serine + Hydrogen sulfide <=> L-Cysteine + Acetate (R00897, EC 2.5.1.47). Catalysed by cysteine synthase: cysK (H3L96_07270).

## Methionine biosynthesis, aspartate => homoserine => methionine (module M00017, partly present)
1) L-Aspartate => 4-Phospho-L-aspartate. ATP + L-Aspartate <=> ADP + 4-Phospho-L-aspartate (R00480, EC 2.7.2.4). Catalysed by aspartate kinase: H3L96_07180.
2) 4-Phospho-L-aspartate => L-Aspartate 4-semialdehyde. L-Aspartate 4-semialdehyde + Orthophosphate + NADP+ <=> 4-Phospho-L-aspartate + NADPH + H+ (R02291, EC 1.2.1.11). Catalysed by aspartate-semialdehyde dehydrogenase: asd (H3L96_01565).
3) L-Aspartate 4-semialdehyde <=> L-Homoserine. L-Homoserine + NAD+ <=> L-Aspartate 4-semialdehyde + NADH + H+ (R01773, EC 1.1.1.3). Catalysed by homoserine dehydrogenase: H3L96_07015. Alternatively: L-Homoserine + NADP+ <=> L-Aspartate 4-semialdehyde + NADPH + H+ (R01775, EC 1.1.1.3). Catalysed by homoserine dehydrogenase: H3L96_07015.
4) L-Homoserine <=> O-Succinyl-L-homoserine. Succinyl-CoA + L-Homoserine <=> CoA + O-Succinyl-L-homoserine (R01777, EC 2.3.1.46). Catalysed by homoserine O-acetyltransferase/O-succinyltransferase: H3L96_09685.
5) O-Succinyl-L-homoserine => L-Cystathionine. Reaction R03260. No gene is listed for this step.
6) From the product of step 3: L-Homoserine => O-Phospho-L-homoserine. Reaction R01771. No gene is listed for this step.
7) O-Phospho-L-homoserine => L-Cystathionine. Reaction R13363. No gene is listed for this step.
8) L-Cystathionine => L-Homocysteine. Reaction R01286. No gene is listed for this step.
9) L-Homocysteine => L-Methionine. 5-Methyltetrahydropteroyltri-L-glutamate + L-Homocysteine <=> Tetrahydropteroyltri-L-glutamate + L-Methionine (R04405, EC 2.1.1.14). Catalysed by 5-methyltetrahydropteroyltriglutamate--homocysteine methyltransferase: metE (H3L96_05235).

## Cysteine biosynthesis, methionine => cysteine (module M00609, partly present)
1) L-Methionine => S-Adenosyl-L-methionine. Orthophosphate + Diphosphate + S-Adenosyl-L-methionine <=> ATP + L-Methionine + H2O (R00177, EC 2.5.1.6). Catalysed by S-adenosylmethionine synthetase: H3L96_01285.
2) S-Adenosyl-L-methionine => S-Adenosyl-L-homocysteine. Reaction R10404. No gene is listed for this step.
3) S-Adenosyl-L-homocysteine => S-Ribosyl-L-homocysteine. S-Adenosyl-L-homocysteine + H2O <=> S-Ribosyl-L-homocysteine + Adenine (R00194, EC 3.2.2.9). Catalysed by adenosylhomocysteine nucleosidase: H3L96_10295.
4) S-Ribosyl-L-homocysteine => L-Homocysteine. S-Ribosyl-L-homocysteine <=> (S)-4,5-Dihydroxypentane-2,3-dione + L-Homocysteine (R01291, EC 4.4.1.21). Catalysed by S-ribosylhomocysteine lyase: luxS (H3L96_01810).
5) L-Homocysteine => L-Cystathionine. Reaction R10305. No gene is listed for this step.
6) L-Cystathionine <=> L-Cysteine. Reaction R01001. No gene is listed for this step.

## Further reactions
- S-Adenosyl-L-methionine => S-Adenosylmethioninamine. S-Adenosyl-L-methionine + H+ <=> S-Adenosylmethioninamine + CO2 (R00178, EC 4.1.1.50). Catalysed by S-adenosylmethionine decarboxylase: speD (H3L96_02130).
- S-Adenosylmethioninamine => 5'-Methylthioadenosine. S-Adenosylmethioninamine + Putrescine <=> 5'-Methylthioadenosine + Spermidine (R01920, EC 2.5.1.16). Catalysed by spermidine synthase: H3L96_02150, H3L96_06970.
- 5'-Methylthioadenosine => 5-Methylthio-D-ribose. 5'-Methylthioadenosine + H2O <=> Adenine + 5-Methylthio-D-ribose (R01401, EC 3.2.2.9). Catalysed by adenosylhomocysteine nucleosidase: H3L96_10295.
- 5'-Methylthioadenosine => S-Methyl-5-thio-D-ribose 1-phosphate. 5'-Methylthioadenosine + Orthophosphate <=> Adenine + S-Methyl-5-thio-D-ribose 1-phosphate (R01402, EC 2.4.2.28). Catalysed by purine-nucleoside/S-methyl-5'-thioadenosine phosphorylase / adenosine deaminase: pgeF (H3L96_08120).
- 4-Methylthio-2-oxobutanoic acid => L-Methionine. 4-Methylthio-2-oxobutanoic acid + L-Glutamate <=> L-Methionine + 2-Oxoglutarate (R07396, EC 2.6.1.57). Catalysed by aromatic-amino-acid transaminase: H3L96_11350.
- Methanethiol => L-Methionine. O-Acetyl-L-homoserine + Methanethiol <=> L-Methionine + Acetate (R00651, EC 2.5.1.49). Catalysed by O-acetylhomoserine (thiol)-lyase: H3L96_04120.
- 5'-S-Methyl-5'-thioinosine => S-Methyl-5-thio-D-ribose 1-phosphate. 5'-S-Methyl-5'-thioinosine + Orthophosphate <=> Hypoxanthine + S-Methyl-5-thio-D-ribose 1-phosphate (R09668, EC 2.4.2.44). Catalysed by 5'-methylthioinosine phosphorylase: H3L96_00890.
- L-Homoserine => O-Acetyl-L-homoserine. Acetyl-CoA + L-Homoserine <=> CoA + O-Acetyl-L-homoserine (R01776, EC 2.3.1.31). Catalysed by homoserine O-acetyltransferase/O-succinyltransferase: H3L96_09685.
- O-Acetyl-L-homoserine => L-Homocysteine. O-Acetyl-L-homoserine + Hydrogen sulfide <=> L-Homocysteine + Acetate (R01287, EC 2.5.1.49). Catalysed by O-acetylhomoserine (thiol)-lyase: H3L96_04120.
- O-Acetyl-L-homoserine => L-Homocysteine. O-Acetyl-L-homoserine + Thiosulfate + Thioredoxin + H+ <=> L-Homocysteine + Sulfite + Thioredoxin disulfide + Acetate (R02026). Catalysed by O-acetylhomoserine (thiol)-lyase: H3L96_04120.
- 2-Oxobutanoate <=> (S)-2-Aminobutanoate. (S)-2-Aminobutanoate + 2-Oxoglutarate <=> 2-Oxobutanoate + L-Glutamate (R10991, EC 2.6.1.42). Catalysed by branched-chain amino acid aminotransferase: ilvE (H3L96_02380).
- (S)-2-Aminobutanoate => gamma-L-Glutamyl-L-2-aminobutyrate. ATP + L-Glutamate + (S)-2-Aminobutanoate <=> ADP + Orthophosphate + gamma-L-Glutamyl-L-2-aminobutyrate (R10993, EC 6.3.2.2). Catalysed by glutamate---cysteine ligase: gshA (H3L96_09925).
- gamma-L-Glutamyl-L-2-aminobutyrate => Ophthalmate. ATP + gamma-L-Glutamyl-L-2-aminobutyrate + Glycine <=> ADP + Orthophosphate + Ophthalmate (R10994, EC 6.3.2.3). Catalysed by glutathione synthase: gshB (H3L96_11695).
- O-Succinyl-L-homoserine => L-Homocysteine. O-Succinyl-L-homoserine + Hydrogen sulfide <=> L-Homocysteine + Succinate (R01288, EC 2.5.1.-). Catalysed by O-succinylhomoserine sulfhydrylase: metZ (H3L96_07570).
- 3-Sulfino-L-alanine => 3-Sulfinylpyruvate. 3-Sulfino-L-alanine + 2-Oxoglutarate <=> 3-Sulfinylpyruvate + L-Glutamate (R02619, EC 2.6.1.1). Catalysed by aspartate aminotransferase: H3L96_10395.
- Mercaptopyruvate => 3-Mercaptolactate. 3-Mercaptolactate + NAD+ <=> Mercaptopyruvate + NADH + H+ (R03104, EC 1.1.1.27). Catalysed by L-lactate dehydrogenase: H3L96_02525.
- L-Cysteine <=> Mercaptopyruvate. L-Cysteine + 2-Oxoglutarate <=> Mercaptopyruvate + Glutamate (R00896, EC 2.6.1.1). Catalysed by aspartate aminotransferase: H3L96_10395.
- L-Cysteate <=> 3-Sulfopyruvate. L-Cysteate + 2-Oxoglutarate <=> 3-Sulfopyruvate + L-Glutamate (R02433, EC 2.6.1.1). Catalysed by aspartate aminotransferase: H3L96_10395.
- L-Cysteine <=> D-Cysteine (R00903, EC 5.1.1.10). Catalysed by amino-acid racemase: H3L96_05730.
- O-Phospho-L-serine <=> 3-Phosphonooxypyruvate. O-Phospho-L-serine + 2-Oxoglutarate <=> 3-Phosphonooxypyruvate + L-Glutamate (R04173, EC 2.6.1.52). Catalysed by phosphoserine aminotransferase: serC (H3L96_06535).
- O-Phospho-L-serine => L-Cysteine. O-Phospho-L-serine + Hydrogen sulfide <=> L-Cysteine + Orthophosphate (R07274, EC 2.5.1.47). Catalysed by cysteine synthase: cysK.
- L-Methionine S-oxide => L-Methionine. L-Methionine + Thioredoxin disulfide + H2O <=> L-Methionine S-oxide + Thioredoxin (R02025, EC 1.8.4.14). Catalysed by L-methionine (R)-S-oxide reductase: H3L96_00675.
- (2R)-3-Sulfolactate <=> 3-Sulfopyruvate. (2R)-3-Sulfolactate + NAD+ <=> 3-Sulfopyruvate + NADH + H+ (R07136, EC 1.1.1.37). Catalysed by malate dehydrogenase: H3L96_10790.

## Modules complete in this genome
- Cysteine biosynthesis, serine => cysteine (M00021)
